# External stimuli response > light > UV-B light > photoreceptor (UVR8)

Organism: Cardamine hirsuta
Source: MapMan bin assignment (PLAZA 5.0)

Genes assigned to this bin (1):
- CARHR277760

Identifier: 26.1.3.1
Parent bin: External stimuli response > light > UV-B light
